A KEGG organism pathway
Organism: Hyaena hyaena (striped hyena) (Eukaryotes > Animals > Mammals > Carnivora) (part 1 of 2)
Genes are placed on KEGG's reference pathway by orthology. The organism may not use every step.

Interactions and regulation (reference wiring, genes placed by orthology)
* Key: -> activation, -| inhibition, => induced expression, =| repressed expression, --- binding, -+- dissociation, ..> indirect effect, -/- lost interaction, ... state change.
* 120219900 [OLFR] group (120219900 [OLFR], 120219901 [OLFR], 120219916 [OLFR], 120219918 [OLFR], 120219919 [OLFR], 120219952 [OLFR], 120219954 [OLFR], 120219958 [OLFR], 120220014 [OLFR], 120220016 [OLFR], 120220017 [OLFR], 120220018 [OLFR], 120220019 [OLFR], 120220022 [OLFR], 120220023 [OLFR], 120220035 [OLFR], 120220045 [OLFR], 120220046 [OLFR], 120220047 [OLFR], 120220048 [OLFR], 120220049 [OLFR], 120220050 [OLFR], 120220053 [OLFR], 120220711 [OLFR], 120220720 [OLFR], 120221067 [OLFR], 120221068 [OLFR], 120221071 [OLFR], 120221072 [OLFR], 120221073 [OLFR], 120221074 [OLFR], 120221075 [OLFR], 120221076 [OLFR], 120221078 [OLFR], 120221079 [OLFR], 120221082 [OLFR], 120221083 [OLFR], 120221084 [OLFR], 120221085 [OLFR], 120221086 [OLFR], 120221088 [OLFR], 120221089 [OLFR], 120221090 [OLFR], 120221092 [OLFR], 120221094 [OLFR], 120221095 [OLFR], 120221096 [OLFR], 120221097 [OLFR], 120221100 [OLFR], 120221103 [OLFR], 120221104 [OLFR], 120221105 [OLFR], 120221106 [OLFR], 120221202 [OLFR], 120221203 [OLFR], 120221204 [OLFR], 120221205 [OLFR], 120221206 [OLFR], 120221207 [OLFR], 120221209 [OLFR], 120221228 [OLFR], 120221233 [OLFR], 120221234 [OLFR], 120221235 [OLFR], 120221279 [OLFR], 120221280 [OLFR], 120221306 [OLFR], 120221307 [OLFR], 120221309 [OLFR], 120221407 [OLFR], 120221411 [OLFR], 120221412 [OLFR], 120221413 [OLFR], 120221414 [OLFR], 120221423 [OLFR], 120221424 [OLFR], 120221425 [OLFR], 120221427 [OLFR], 120221434 [OLFR], 120221436 [OLFR], 120221445 [OLFR], 120221446 [OLFR], 120221447 [OLFR], 120221449 [OLFR], 120221450 [OLFR], 120221451 [OLFR], 120221452 [OLFR], 120221455 [OLFR], 120221456 [OLFR], 120221458 [OLFR], 120221459 [OLFR], 120221460 [OLFR], 120221461 [OLFR], 120221462 [OLFR], 120221463 [OLFR], 120221468 [OLFR], 120221469 [OLFR], 120221470 [OLFR], 120221471 [OLFR], 120221472 [OLFR], 120221473 [OLFR], 120221474 [OLFR], 120221475 [OLFR], 120222537 [OLFR], 120222538 [OLFR], 120222540 [OLFR], 120222541 [OLFR], 120222543 [OLFR], 120222544 [OLFR], 120222545 [OLFR], 120222546 [OLFR], 120222548 [OLFR], 120222549 [OLFR], 120222551 [OLFR], 120222834 [OLFR], 120222835 [OLFR], 120222837 [OLFR], 120222840 [OLFR], 120222841 [OLFR], 120222842 [OLFR], 120222843 [OLFR], 120222845 [OLFR], 120222846 [OLFR], 120222847 [OLFR], 120222848 [OLFR], 120222849 [OLFR], 120222850 [OLFR], 120222994 [OLFR], 120222995 [OLFR], 120222996 [OLFR], 120223000 [OLFR], 120223007 [OLFR], 120223010 [OLFR], 120223011 [OLFR], 120223023 [OLFR], 120223024 [OLFR], 120223026 [OLFR], 120223027 [OLFR], 120223028 [OLFR], 120223029 [OLFR], 120223031 [OLFR], 120223203 [OLFR], 120223479 [OLFR], 120223718 [OLFR], 120223720 [OLFR], 120223721 [OLFR], 120223722 [OLFR], 120223725 [OLFR], 120223726 [OLFR], 120223727 [OLFR], 120223729 [OLFR], 120223730 [OLFR], 120223732 [OLFR], 120223733 [OLFR], 120223734 [OLFR], 120223735 [OLFR], 120223736 [OLFR], 120223737 [OLFR], 120223738 [OLFR], 120223739 [OLFR], 120223740 [OLFR], 120223741 [OLFR], 120223742 [OLFR], 120223743 [OLFR], 120223744 [OLFR], 120223745 [OLFR], 120223746 [OLFR], 120223747 [OLFR], 120223748 [OLFR], 120223749 [OLFR], 120223750 [OLFR], 120223751 [OLFR], 120223752 [OLFR], 120223760 [OLFR], 120223764 [OLFR], 120223765 [OLFR], 120223767 [OLFR], 120224212 [OLFR], 120224288 [OLFR], 120224289 [OLFR], 120224290 [OLFR], 120224291 [OLFR], 120224292 [OLFR], 120224293 [OLFR], 120224294 [OLFR], 120224295 [OLFR], 120224297 [OLFR], 120224298 [OLFR], 120224300 [OLFR], 120224738 [OLFR], 120224739 [OLFR], 120224740 [OLFR], 120224741 [OLFR], 120224742 [OLFR], 120224744 [OLFR], 120224745 [OLFR], 120224748 [OLFR], 120224749 [OLFR], 120224750 [OLFR], 120224767 [OLFR], 120224916 [OLFR], 120224917 [OLFR], 120224918 [OLFR], 120224919 [OLFR], 120224922 [OLFR], 120224925 [OLFR], 120224926 [OLFR], 120224927 [OLFR], 120224928 [OLFR], 120224929 [OLFR], 120224930 [OLFR], 120224931 [OLFR], 120224934 [OLFR], 120224935 [OLFR], 120224936 [OLFR], 120224937 [OLFR], 120224938 [OLFR], 120224939 [OLFR], 120224940 [OLFR], 120224941 [OLFR], 120224942 [OLFR], 120224943 [OLFR], 120224945 [OLFR], 120224946 [OLFR], 120224947 [OLFR], 120224949 [OLFR], 120224950 [OLFR], 120224952 [OLFR], 120224954 [OLFR], 120225230 [OLFR], 120225231 [OLFR], 120225233 [OLFR], 120225234 [OLFR], 120225236 [OLFR], 120225238 [OLFR], 120225239 [OLFR], 120225240 [OLFR], 120225241 [OLFR], 120225242 [OLFR], 120225244 [OLFR], 120225246 [OLFR], 120225248 [OLFR], 120225249 [OLFR], 120225250 [OLFR], 120225251 [OLFR], 120225252 [OLFR], 120225253 [OLFR], 120225254 [OLFR], 120225255 [OLFR], 120225256 [OLFR], 120225257 [OLFR], 120225259 [OLFR], 120225260 [OLFR], 120225261 [OLFR], 120225262 [OLFR], 120225263 [OLFR], 120225264 [OLFR], 120225265 [OLFR], 120225266 [OLFR], 120225288 [OLFR], 120225302 [OLFR], 120225303 [OLFR], 120225304 [OLFR], 120225308 [OLFR], 120225470 [OLFR], 120225472 [OLFR], 120225474 [OLFR], 120225475 [OLFR], 120225477 [OLFR], 120225479 [OLFR], 120225483 [OLFR], 120225486 [OLFR], 120225487 [OLFR], 120225488 [OLFR], 120225489 [OLFR], 120225490 [OLFR], 120225491 [OLFR], 120225494 [OLFR], 120225495 [OLFR], 120225496 [OLFR], 120225497 [OLFR], 120225498 [OLFR], 120225527 [OLFR], 120225576 [OLFR], 120225577 [OLFR], 120225578 [OLFR], 120225580 [OLFR], 120225581 [OLFR], 120225585 [OLFR], 120225586 [OLFR], 120225588 [OLFR], 120225589 [OLFR], 120225590 [OLFR], 120225591 [OLFR], 120225592 [OLFR], 120225594 [OLFR], 120225595 [OLFR], 120225596 [OLFR], 120225597 [OLFR], 120225601 [OLFR], 120225603 [OLFR], 120225814 [OLFR], 120225815 [OLFR], 120225816 [OLFR], 120225817 [OLFR], 120225819 [OLFR], 120225820 [OLFR], 120225822 [OLFR], 120225823 [OLFR], 120225825 [OLFR], 120225826 [OLFR], 120225827 [OLFR], 120225828 [OLFR], 120225829 [OLFR], 120225830 [OLFR], 120225831 [OLFR], 120225832 [OLFR], 120225833 [OLFR], 120225834 [OLFR], 120225835 [OLFR], 120225837 [OLFR], 120225851 [OLFR], 120225853 [OLFR], 120225854 [OLFR], 120225858 [OLFR], 120225859 [OLFR], 120225860 [OLFR], 120225861 [OLFR], 120225862 [OLFR], 120225863 [OLFR], 120225864 [OLFR], 120225865 [OLFR], 120225866 [OLFR], 120225867 [OLFR], 120225868 [OLFR], 120225869 [OLFR], 120225870 [OLFR], 120225871 [OLFR], 120225891 [OLFR], 120225893 [OLFR], 120225894 [OLFR], 120225895 [OLFR], 120225896 [OLFR], 120225897 [OLFR], 120225898 [OLFR], 120225900 [OLFR], 120225901 [OLFR], 120225902 [OLFR], 120225903 [OLFR], 120225904 [OLFR], 120225951 [OLFR], 120225952 [OLFR], 120225953 [OLFR], 120225956 [OLFR], 120225957 [OLFR], 120225959 [OLFR], 120226039 [OLFR], 120226040 [OLFR], 120226160 [OLFR], 120226161 [OLFR], 120226162 [OLFR], 120226164 [OLFR], 120226165 [OLFR], 120226166 [OLFR], 120226169 [OLFR], 120226171 [OLFR], 120226173 [OLFR], 120226174 [OLFR], 120226176 [OLFR], 120226177 [OLFR], 120226178 [OLFR], 120226260 [OLFR], 120226261 [OLFR], 120226263 [OLFR], 120226265 [OLFR], 120226267 [OLFR], 120226269 [OLFR], 120226270 [OLFR], 120226271 [OLFR], 120226272 [OLFR], 120226273 [OLFR], 120226274 [OLFR], 120226275 [OLFR], 120226276 [OLFR], 120226277 [OLFR], 120226280 [OLFR], 120226281 [OLFR], 120226307 [OLFR], 120226308 [OLFR], 120226309 [OLFR], 120226310 [OLFR], 120226311 [OLFR], 120226312 [OLFR], 120226313 [OLFR], 120226314 [OLFR], 120226315 [OLFR], 120226316 [OLFR], 120226317 [OLFR], 120226318 [OLFR], 120226319 [OLFR], 120226320 [OLFR], 120226322 [OLFR], 120226323 [OLFR], 120226325 [OLFR], 120226326 [OLFR], 120226327 [OLFR], 120226355 [OLFR], 120226365 [OLFR], 120226366 [OLFR], 120226465 [OLFR], 120226466 [OLFR], 120226467 [OLFR], 120226468 [OLFR], 120226470 [OLFR], 120226471 [OLFR], 120226472 [OLFR], 120226477 [OLFR], 120226478 [OLFR], 120226479 [OLFR], 120226480 [OLFR], 120226481 [OLFR], 120226482 [OLFR], 120226532 [OLFR], 120226533 [OLFR], 120226534 [OLFR], 120226535 [OLFR], 120226536 [OLFR], 120226537 [OLFR], 120226538 [OLFR], 120226539 [OLFR], 120226540 [OLFR], 120226578 [OLFR], 120226579 [OLFR], 120226600 [OLFR], 120226601 [OLFR], 120226602 [OLFR], 120226603 [OLFR], 120226604 [OLFR], 120226773 [OLFR], 120226774 [OLFR], 120226775 [OLFR], 120226776 [OLFR], 120226777 [OLFR], 120226796 [OLFR], 120226797 [OLFR], 120226798 [OLFR], 120226799 [OLFR], 120226800 [OLFR], 120226801 [OLFR], 120226803 [OLFR], 120226804 [OLFR], 120226805 [OLFR], 120226806 [OLFR], 120226807 [OLFR], 120226808 [OLFR], 120226810 [OLFR], 120226942 [OLFR], 120227000 [OLFR], 120227002 [OLFR], 120227003 [OLFR], 120227004 [OLFR], 120227005 [OLFR], 120227008 [OLFR], 120227009 [OLFR], 120227010 [OLFR], 120227030 [OLFR], 120227033 [OLFR], 120227034 [OLFR], 120227081 [OLFR], 120227130 [OLFR], 120227131 [OLFR], 120227132 [OLFR], 120227134 [OLFR], 120227135 [OLFR], 120227136 [OLFR], 120227137 [OLFR], 120227138 [OLFR], 120227139 [OLFR], 120227168 [OLFR], 120227169 [OLFR], 120227170 [OLFR], 120227171 [OLFR], 120227220 [OLFR], 120227221 [OLFR], 120227223 [OLFR], 120227224 [OLFR], 120227226 [OLFR], 120227227 [OLFR], 120227228 [OLFR], 120227269 [OLFR], 120227270 [OLFR], 120227272 [OLFR], 120227290 [OLFR], 120227292 [OLFR], 120227293 [OLFR], 120227294 [OLFR], 120227295 [OLFR], 120227324 [OLFR], 120227333 [OLFR], 120227336 [OLFR], 120227337 [OLFR], 120227338 [OLFR], 120227350 [OLFR], 120227351 [OLFR], 120227353 [OLFR], 120227370 [OLFR], 120227397 [OLFR], 120227398 [OLFR], 120227399 [OLFR], 120227400 [OLFR], 120227401 [OLFR], 120227405 [OLFR], 120227406 [OLFR], 120227407 [OLFR], 120227425 [OLFR], 120227428 [OLFR], 120227429 [OLFR], 120227440 [OLFR], 120227457 [OLFR], 120227458 [OLFR], 120227459 [OLFR], 120227460 [OLFR], 120227462 [OLFR], 120227487 [OLFR], 120227496 [OLFR], 120227497 [OLFR], 120227498 [OLFR], 120227499 [OLFR], 120227511 [OLFR], 120227513 [OLFR], 120227516 [OLFR], 120227517 [OLFR], 120227521 [OLFR], 120227522 [OLFR], 120227540 [OLFR], 120227556 [OLFR], 120227558 [OLFR], 120227564 [OLFR], 120227565 [OLFR], 120227566 [OLFR], 120227593 [OLFR], 120227597 [OLFR], 120227598 [OLFR], 120227609 [OLFR], 120227610 [OLFR], 120227615 [OLFR], 120227620 [OLFR], 120227635 [OLFR], 120227637 [OLFR], 120227640 [OLFR], 120227642 [OLFR], 120227656 [OLFR], 120227658 [OLFR], 120227661 [OLFR], 120227672 [OLFR], 120227684 [OLFR], 120227688 [OLFR], 120227703 [OLFR], 120227705 [OLFR], 120227714 [OLFR], 120227716 [OLFR], 120227730 [OLFR], 120227731 [OLFR], 120227732 [OLFR], 120227738 [OLFR], 120227741 [OLFR], 120227744 [OLFR], 120227745 [OLFR], 120227748 [OLFR], 120227762 [OLFR], 120227765 [OLFR], 120227776 [OLFR], 120227777 [OLFR], 120227789 [OLFR], 120227791 [OLFR], 120227795 [OLFR], 120227816 [OLFR], 120227823 [OLFR], 120227828 [OLFR], 120227833 [OLFR], 120227972 [OLFR], 120228380 [OLFR], 120228383 [OLFR], 120228423 [OLFR], 120228429 [OLFR], 120228433 [OLFR], 120228434 [OLFR], 120228435 [OLFR], 120228436 [OLFR], 120228437 [OLFR], 120228438 [OLFR], 120228439 [OLFR], 120228440 [OLFR], 120228441 [OLFR], 120228442 [OLFR], 120228443 [OLFR], 120228444 [OLFR], 120228445 [OLFR], 120228446 [OLFR], 120228447 [OLFR], 120228449 [OLFR], 120228453 [OLFR], 120228455 [OLFR], 120228458 [OLFR], 120228459 [OLFR], 120228465 [OLFR], 120228470 [OLFR], 120228482 [OLFR], 120228484 [OLFR], 120228485 [OLFR], 120229472 [OLFR], 120229518 [OLFR], 120229580 [OLFR], 120229596 [OLFR], 120232750 [OLFR], 120232759 [OLFR], 120232765 [OLFR], 120232766 [OLFR], 120232768 [OLFR], 120233016 [OLFR], 120233017 [OLFR], 120233018 [OLFR], 120233522 [OLFR], 120233523 [OLFR], 120233524 [OLFR], 120233525 [OLFR], 120236060 [OLFR], 120236089 [OLFR], 120236091 [OLFR], 120236094 [OLFR], 120236096 [OLFR], 120236097 [OLFR], 120236105 [OLFR], 120236277 [OLFR], 120236282 [OLFR], 120236288 [OLFR], 120236294 [OLFR], 120236296 [OLFR], 120236297 [OLFR], 120236298 [OLFR], 120236299 [OLFR], 120236300 [OLFR], 120236306 [OLFR], 120236307 [OLFR], 120236308 [OLFR], 120236317 [OLFR], 120236489 [OLFR], 120236495 [OLFR], 120236832 [OLFR], 120236833 [OLFR], 120236836 [OLFR], 120237318 [OLFR], 120237369 [OLFR], 120237408 [OLFR], 120237673 [OLFR], 120237756 [OLFR], 120237763 [OLFR], 120237764 [OLFR], 120238939 [OLFR], 120238940 [OLFR], 120238941 [OLFR], 120238942 [OLFR], 120238949 [OLFR], 120238950 [OLFR], 120238951 [OLFR], 120238953 [OLFR], 120238961 [OLFR], 120238962 [OLFR], 120238976 [OLFR], 120238977 [OLFR], 120238982 [OLFR], 120238983 [OLFR], 120238984 [OLFR], 120238986 [OLFR], 120238987 [OLFR], 120238990 [OLFR], 120238993 [OLFR], 120238995 [OLFR], 120238996 [OLFR], 120239001 [OLFR], 120239008 [OLFR], 120239011 [OLFR], 120239016 [OLFR], 120239018 [OLFR], 120239039 [OLFR], 120239165 [OLFR], 120239211 [OLFR], 120239212 [OLFR], 120239215 [OLFR], 120239217 [OLFR], 120239226 [OLFR], 120239230 [OLFR], 120239232 [OLFR], 120239236 [OLFR], 120239237 [OLFR], 120239239 [OLFR], 120239240 [OLFR], 120239241 [OLFR], 120239242 [OLFR], 120239243 [OLFR], 120239249 [OLFR], 120239634 [OLFR], 120239635 [OLFR], 120239649 [OLFR], 120239687 [OLFR], 120240021 [OLFR], 120240046 [OLFR], 120240047 [OLFR], 120240052 [OLFR], 120240053 [OLFR], 120240292 [OLFR], 120240293 [OLFR], 120240294 [OLFR], 120240298 [OLFR], 120240300 [OLFR], 120240302 [OLFR], 120240309 [OLFR], 120240312 [OLFR], 120240313 [OLFR], 120240314 [OLFR], 120240315 [OLFR], 120240316 [OLFR], 120240322 [OLFR], 120240323 [OLFR], 120240324 [OLFR], 120240328 [OLFR], 120240329 [OLFR], 120240331 [OLFR], 120240335 [OLFR], 120240336 [OLFR], 120240337 [OLFR], 120240342 [OLFR], 120240349 [OLFR], 120240351 [OLFR], 120240354 [OLFR], 120240356 [OLFR], 120240357 [OLFR], 120240361 [OLFR], 120240362 [OLFR], 120240365 [OLFR], 120240366 [OLFR], 120240367 [OLFR], 120240371 [OLFR], 120240372 [OLFR], 120240373 [OLFR], 120240374 [OLFR], 120240379 [OLFR], 120240380 [OLFR], 120240381 [OLFR], 120240392 [OLFR], 120240394 [OLFR], 120240395 [OLFR], 120240408 [OLFR], 120240418 [OLFR], 120240419 [OLFR], 120240433 [OLFR], 120240494 [OLFR], 120240495 [OLFR], 120240504 [OLFR], 120240505 [OLFR], 120240512 [OLFR], 120241331 [OLFR], 120241332 [OLFR], 120241340 [OLFR], 120241350 [OLFR], 120241366 [OLFR], 120241367 [OLFR], 120241368 [OLFR], 120241374 [OLFR], 120241375 [OLFR], 120241376 [OLFR], 120241416 [OLFR], 120241417 [OLFR], 120241419 [OLFR], 120241421 [OLFR], 120241423 [OLFR], 120243918 [OLFR], 120243930 [OLFR], 120243931 [OLFR], 120243932 [OLFR], 120243935 [OLFR], 120243936 [OLFR], 120243937 [OLFR], 120243938 [OLFR], 120243939 [OLFR], 120243940 [OLFR], 120243944 [OLFR], 120243945 [OLFR], 120243947 [OLFR], 120243948 [OLFR], 120243949 [OLFR], 120243950 [OLFR], 120243952 [OLFR], 120243953 [OLFR], 120243954 [OLFR], 120243955 [OLFR], 120243956 [OLFR], 120243957 [OLFR], 120243958 [OLFR], 120243960 [OLFR], 120243963 [OLFR], 120243965 [OLFR], 120243966 [OLFR], 120243967 [OLFR], 120243969 [OLFR], 120243970 [OLFR], 120243971 [OLFR], 120243972 [OLFR], 120243974 [OLFR], 120243976 [OLFR], 120243979 [OLFR], 120243980 [OLFR], 120243981 [OLFR], 120243990 [OLFR], 120243993 [OLFR], 120243994 [OLFR], 120243995 [OLFR], 120243997 [OLFR], 120243999 [OLFR], 120244001 [OLFR], 120244465 [OLFR], 120244833 [OLFR], 120244842 [OLFR], 120244854 [OLFR], 120244855 [OLFR], 120244856 [OLFR], 120244863 [OLFR], 120244865 [OLFR], 120244868 [OLFR], 120244870 [OLFR], 120244876 [OLFR], 120244881 [OLFR], 120245101 [OLFR], 120245134 [OLFR], 120245137 [OLFR], 120245139 [OLFR], 120245142 [OLFR], 120245143 [OLFR], 120245146 [OLFR], 120245147 [OLFR], 120245148 [OLFR], 120245149 [OLFR], 120245152 [OLFR], 120245215 [OLFR], 120245262 [OLFR], 120245363 [OLFR], 120245365 [OLFR], 120245380 [OLFR], 120245388 [OLFR], 120245394 [OLFR], 120245672 [OLFR], 120245687 [OLFR], 120245694 [OLFR], 120245903 [OLFR], 120245910 [OLFR], 120245919 [OLFR], 120246087 [OLFR], 120246145 [OLFR], 120246151 [OLFR], 120246198 [OLFR], 120246244 [OLFR], 120246282 [OLFR], 120246292 [OLFR], 120246313 [OLFR], 120246352 [OLFR], 120246409 [OLFR], 120246515 [OLFR], 120246567 [OLFR], 120246572 [OLFR], 120246581 [OLFR], 120249052 [OLFR], 120249054 [OLFR], 120249055 [OLFR], 120249058 [OLFR], 120249061 [OLFR], 120249064 [OLFR], 120249088 [OLFR], 120249089 [OLFR], 120249090 [OLFR], 120249091 [OLFR], 120249092 [OLFR]) -> GNAL group (GNAL, GNB1, GNG7, GNG13)
* GNAL group -> ADCY3
* ADCY3 -> 3',5'-Cyclic AMP
* 3',5'-Cyclic AMP -> CNGA2/CNGA4/CNGB1
* Calcium cation -> ANO2
* Calcium cation -> NCALD (binding/association)
* NCALD -> GUCY2D/120229599 [GUCY2D_E]
* GUCY2D/120229599 [GUCY2D_E] -> 3',5'-Cyclic GMP
* 3',5'-Cyclic GMP -> PRKG1/PRKG2; CNGA3
* GRK3/GRK2 -| 120219900 [OLFR] group (phosphorylation)
* 3',5'-Cyclic AMP -> PRKACB/PRKACA
* PRKACB/PRKACA -| 120219900 [OLFR] group (phosphorylation)
* ARRB2/ARRB1 -| 120219900 [OLFR] group (phosphorylation)
* RGS2 -| ADCY3
* 3',5'-Cyclic GMP -> PDE2A
* Calcium cation -> CALML4 group (CALML4, CALM1, CALM2, CALM3, CALML6, 120237182 [CALM], 120237195 [CALM]) (binding/association)
* CALML4 group -| CNGA2/CNGA4/CNGB1
* CALML4 group -> CAMK2D group (CAMK2D, CAMK2G, CAMK2A, CAMK2B); PDE1B/PDE1A/PDE1C
* CAMK2D group -| ADCY3 (phosphorylation)

Genes
* GRK3 (120227230): beta-adrenergic receptor kinase 2 [K00910; EC 2.7.11.15]
* GRK2 (120233906): beta-adrenergic receptor kinase 1 isoform X1 [K00910; EC 2.7.11.15]
* CALML4 (120221982): LOW QUALITY PROTEIN: calmodulin-like protein 4 [K02183]
* CALM1 (120232098): calmodulin-1 [K02183]
* 120237182: calmodulin-like [K02183]
* 120237195: calmodulin-like protein 3 [K02183]
* CALM2 (120241014): calmodulin-2 [K02183]
* CALM3 (120241987): calmodulin-3 isoform X1 [K02183]
* CALML6 (120242524): calmodulin-like protein 6 [K02183]
* 120219900: olfactory receptor 9-like [K04257]
* 120219901: olfactory receptor 10P1 [K04257]
* 120219916: LOW QUALITY PROTEIN: olfactory receptor 2AP1-like [K04257]
* 120219918: olfactory receptor 6C4-like [K04257]
* 120219919: olfactory receptor 6C2-like [K04257]
* 120219952: olfactory receptor 6C4-like [K04257]
* 120219954: olfactory receptor 2AP1 [K04257]
* 120219958: olfactory receptor 6C4-like [K04257]
* 120220014: olfactory receptor 9K2-like [K04257]
* 120220016: olfactory receptor 9K2-like [K04257]
* 120220017: olfactory receptor 9K2-like [K04257]
* 120220018: olfactory receptor 10C1-like [K04257]
* 120220019: olfactory receptor 10C1-like [K04257]
* 120220022: olfactory receptor 9K2-like [K04257]
* 120220023: LOW QUALITY PROTEIN: olfactory receptor 9K2-like [K04257]
* 120220035: olfactory receptor 6C75-like [K04257]
* 120220045: olfactory receptor 10A7 [K04257]
* 120220046: olfactory receptor 6C4-like [K04257]
* 120220047: olfactory receptor 12-like [K04257]
* 120220048: olfactory receptor 12-like [K04257]
* 120220049: olfactory receptor 9K2-like [K04257]
* 120220050: olfactory receptor 6C4-like [K04257]
* 120220053: olfactory receptor 9K2 [K04257]
* 120220711: olfactory receptor 5V1-like [K04257]
* 120220720: olfactory receptor 5V1-like [K04257]
* 120221067: LOW QUALITY PROTEIN: olfactory receptor 4F3/4F16/4F29-like [K04257]
* 120221068: olfactory receptor 4F6-like [K04257]
* 120221071: olfactory receptor 4F15-like [K04257]
* 120221072: olfactory receptor 4K3-like [K04257]
* 120221073: LOW QUALITY PROTEIN: olfactory receptor 4L1-like [K04257]
* 120221074: olfactory receptor 4K13-like [K04257]
* 120221075: olfactory receptor 4L1-like [K04257]
* 120221076: olfactory receptor 4K13 [K04257]
* 120221078: olfactory receptor 4F15-like [K04257]
* 120221079: olfactory receptor 4K13-like [K04257]
* 120221082: olfactory receptor 4F3/4F16/4F29-like isoform X1 [K04257]
* 120221083: olfactory receptor 4F3/4F16/4F29-like [K04257]
* 120221084: olfactory receptor 4F6-like [K04257]
* 120221085: olfactory receptor 4F3/4F16/4F29-like [K04257]
* 120221086: olfactory receptor 4F3/4F16/4F29-like [K04257]
* 120221088: olfactory receptor 4F3/4F16/4F29-like [K04257]
* 120221089: olfactory receptor 4F6-like [K04257]
* 120221090: olfactory receptor 4K3-like [K04257]
* 120221092: olfactory receptor 4F3/4F16/4F29 [K04257]
* 120221094: olfactory receptor 4F15 [K04257]
* 120221095: olfactory receptor 4F3/4F16/4F29-like [K04257]
* 120221096: olfactory receptor 4F3/4F16/4F29-like [K04257]
* 120221097: olfactory receptor 4F21-like [K04257]
* 120221100: olfactory receptor 4N5 [K04257]
* 120221103: olfactory receptor 4F21-like isoform X1 [K04257]
* 120221104: olfactory receptor 4F15-like [K04257]
* 120221105: olfactory receptor 4F6-like [K04257]
* 120221106: olfactory receptor 4F4 [K04257]
* 120221202: olfactory receptor 10X1-like [K04257]
* 120221203: olfactory receptor 10X1-like [K04257]
* 120221204: olfactory receptor 6P1 [K04257]
* 120221205: olfactory receptor 6Y1-like [K04257]
* 120221206: olfactory receptor 10R2-like [K04257]
* 120221207: olfactory receptor 10R2-like [K04257]
* 120221209: olfactory receptor 10T2 [K04257]
* 120221228: olfactory receptor 10X1-like [K04257]
* 120221233: olfactory receptor 10K1 [K04257]
* 120221234: olfactory receptor 10K2 [K04257]
* 120221235: olfactory receptor 10T2-like [K04257]
* 120221279: olfactory receptor 13C7-like [K04257]
* 120221280: olfactory receptor 13J1-like [K04257]
* 120221306: olfactory receptor 2S2 [K04257]
* 120221307: olfactory receptor 2S2-like [K04257]
* 120221309: olfactory receptor 2S2-like [K04257]
* 120221407: LOW QUALITY PROTEIN: olfactory receptor 2M2-like [K04257]
* 120221411: putative olfactory receptor 2W6 [K04257]
* 120221412: olfactory receptor 2G2-like [K04257]
* 120221413: olfactory receptor 2G2-like [K04257]
* 120221414: olfactory receptor 2G3 [K04257]
* 120221423: putative olfactory receptor 2W6 [K04257]
* 120221424: olfactory receptor 2B11 isoform X1 [K04257]
* 120221425: olfactory receptor 2T8-like [K04257]
* 120221427: olfactory receptor 2C3 [K04257]
* 120221434: olfactory receptor 52W1 [K04257]
* 120221436: olfactory receptor 52K1-like [K04257]
* 120221445: olfactory receptor 52E4 [K04257]
* 120221446: olfactory receptor 52E8 [K04257]
* 120221447: olfactory receptor 52E8-like [K04257]
* 120221449: olfactory receptor 52E8-like [K04257]
* 120221450: olfactory receptor 56A4-like [K04257]
* 120221451: olfactory receptor 52E5 [K04257]
* 120221452: olfactory receptor 52B2 [K04257]
* 120221455: olfactory receptor 56A3-like [K04257]
* 120221456: olfactory receptor 56A3-like [K04257]
* 120221458: olfactory receptor 56A3-like [K04257]
* 120221459: olfactory receptor 56A3 [K04257]
* 120221460: olfactory receptor 56A4 [K04257]
* 120221461: olfactory receptor 56A3-like [K04257]
* 120221462: LOW QUALITY PROTEIN: olfactory receptor 56A1-like [K04257]
* 120221463: olfactory receptor 56A4-like [K04257]
* 120221468: olfactory receptor 688-like [K04257]
* 120221469: olfactory receptor 52L1-like [K04257]
* 120221470: olfactory receptor 52L1 [K04257]
* 120221471: olfactory receptor 56B4-like [K04257]
* 120221472: olfactory receptor 688-like [K04257]
* 120221473: olfactory receptor 688-like [K04257]
* 120221474: olfactory receptor 56A3-like [K04257]
* 120221475: olfactory receptor 52E4-like [K04257]
* 120222537: olfactory receptor 13F1-like [K04257]
* 120222538: olfactory receptor 13C7-like [K04257]
* 120222540: olfactory receptor 13F1-like [K04257]
* 120222541: olfactory receptor 13C2 [K04257]
* 120222543: olfactory receptor 13C7-like [K04257]
* 120222544: olfactory receptor 13C3 [K04257]
* 120222545: olfactory receptor 13C2-like [K04257]
* 120222546: olfactory receptor 13C9 [K04257]
* 120222548: olfactory receptor 13C8 [K04257]
* 120222549: olfactory receptor 13C4 [K04257]
* 120222551: olfactory receptor 13F1-like isoform X1 [K04257]
* 120222834: LOW QUALITY PROTEIN: olfactory receptor 14I1-like [K04257]
* 120222835: olfactory receptor 2Z1-like [K04257]
* 120222837: olfactory receptor 2H1-like [K04257]
* 120222840: olfactory receptor 2T29 [K04257]
* 120222841: olfactory receptor 2T2 [K04257]
* 120222842: olfactory receptor 2T1 [K04257]
* 120222843: olfactory receptor 2T27 [K04257]
* 120222845: olfactory receptor 2T6-like [K04257]
* 120222846: olfactory receptor 2T4-like [K04257]
* 120222847: olfactory receptor 2T29-like [K04257]
* 120222848: olfactory receptor 2T11 [K04257]
* 120222849: olfactory receptor 2T29-like [K04257]
* 120222850: olfactory receptor 2G6 [K04257]
* 120222994: LOW QUALITY PROTEIN: olfactory receptor 8S1-like [K04257]
* 120222995: olfactory receptor 8S1-like [K04257]
* 120222996: olfactory receptor 8S1-like [K04257]
* 120223000: olfactory receptor 11A1-like [K04257]
* 120223007: LOW QUALITY PROTEIN: olfactory receptor 8S1-like [K04257]
* 120223010: olfactory receptor 8S1-like [K04257]
* 120223011: olfactory receptor 8S1-like [K04257]
* 120223023: olfactory receptor 8S1-like [K04257]
* 120223024: olfactory receptor 8S1-like [K04257]
* 120223026: olfactory receptor 8S1-like [K04257]
* 120223027: olfactory receptor 8S1-like [K04257]
* 120223028: olfactory receptor 8S1-like [K04257]
* 120223029: olfactory receptor 8S1-like [K04257]
* 120223031: olfactory receptor 8S1-like [K04257]
* 120223203: olfactory receptor 5K1 [K04257]
* 120223479: olfactory receptor 11A1-like [K04257]
* 120223718: LOW QUALITY PROTEIN: olfactory receptor 11H6-like [K04257]
* 120223720: LOW QUALITY PROTEIN: olfactory receptor 4K15-like [K04257]
* 120223721: olfactory receptor 4K15-like [K04257]
* 120223722: olfactory receptor 11H12-like [K04257]
* 120223725: olfactory receptor 11H6-like [K04257]
* 120223726: LOW QUALITY PROTEIN: olfactory receptor 11H2-like [K04257]
* 120223727: olfactory receptor 11G2-like [K04257]
* 120223729: olfactory receptor 11H6-like [K04257]
* 120223730: olfactory receptor 4K2-like [K04257]
* 120223732: olfactory receptor 4K3 [K04257]
* 120223733: olfactory receptor 4M1 [K04257]
* 120223734: olfactory receptor 4N4C [K04257]
* 120223735: olfactory receptor 4N2 isoform X1 [K04257]
* 120223736: olfactory receptor 11H6-like [K04257]
* 120223737: olfactory receptor 4K5 [K04257]
* 120223738: olfactory receptor 4K15 [K04257]
* 120223739: olfactory receptor 4K1-like isoform X1 [K04257]
* 120223740: olfactory receptor 4K1 isoform X1 [K04257]
* 120223741: olfactory receptor 11H12-like [K04257]
* 120223742: olfactory receptor 4Q2 [K04257]
* 120223743: olfactory receptor 11G2-like [K04257]
* 120223744: LOW QUALITY PROTEIN: olfactory receptor 11H6-like [K04257]
* 120223745: olfactory receptor 11H6-like [K04257]
* 120223746: olfactory receptor 4K2 [K04257]
* 120223747: olfactory receptor 11G2-like [K04257]
* 120223748: olfactory receptor 11G2-like [K04257]
* 120223749: olfactory receptor 4N5-like [K04257]
* 120223750: olfactory receptor 4S2-like [K04257]
* 120223751: olfactory receptor 4Q3 [K04257]
* 120223752: LOW QUALITY PROTEIN: olfactory receptor 4K13-like [K04257]
* 120223760: olfactory receptor 5AC1-like [K04257]
* 120223764: olfactory receptor 5H2-like [K04257]
* 120223765: olfactory receptor 5H2-like [K04257]
* 120223767: olfactory receptor 5AC1 [K04257]
* 120224212: LOW QUALITY PROTEIN: olfactory receptor 481-like [K04257]
* 120224288: olfactory receptor 2L13-like [K04257]
* 120224289: olfactory receptor 2M5-like [K04257]
* 120224290: olfactory receptor 2M5-like [K04257]
* 120224291: LOW QUALITY PROTEIN: olfactory receptor 2T27-like [K04257]
* 120224292: olfactory receptor 2T27-like [K04257]
* 120224293: olfactory receptor 6M1-like [K04257]
* 120224294: olfactory receptor 6M1-like [K04257]
* 120224295: olfactory receptor 6M1-like [K04257]
* 120224297: olfactory receptor 2A12-like [K04257]
* 120224298: olfactory receptor 2A12-like [K04257]
* 120224300: olfactory receptor 2T8-like [K04257]
* 120224738: olfactory receptor 1C1-like [K04257]
* 120224739: olfactory receptor 6F1-like [K04257]
* 120224740: LOW QUALITY PROTEIN: olfactory receptor 14K1 [K04257]
* 120224741: olfactory receptor 13G1 [K04257]
* 120224742: olfactory receptor 14A16-like [K04257]
* 120224744: LOW QUALITY PROTEIN: olfactory receptor 5A2-like [K04257]
* 120224745: olfactory receptor 14A16-like [K04257]
* 120224748: LOW QUALITY PROTEIN: olfactory receptor 14A2 [K04257]
* 120224749: olfactory receptor 6F1 [K04257]
* 120224750: olfactory receptor 5V1-like [K04257]
* 120224767: olfactory receptor-like protein DTMT [K04257]
* 120224916: LOW QUALITY PROTEIN: olfactory receptor 52K2-like [K04257]
* 120224917: olfactory receptor 51S1 [K04257]
* 120224918: olfactory receptor 52B2-like [K04257]
* 120224919: olfactory receptor 52D1-like [K04257]
* 120224922: olfactory receptor 51L1 [K04257]
* 120224925: olfactory receptor 51G1 [K04257]
* 120224926: LOW QUALITY PROTEIN: olfactory receptor 51A7-like [K04257]
* 120224927: olfactory receptor 51T1 [K04257]
* 120224928: olfactory receptor 51H1-like [K04257]
* 120224929: olfactory receptor 51H1-like [K04257]
* 120224930: olfactory receptor 52E4-like [K04257]
* 120224931: olfactory receptor 52E2 [K04257]
* 120224934: olfactory receptor 52E2-like [K04257]
* 120224935: olfactory receptor 51G2 [K04257]
* 120224936: olfactory receptor 52J3-like [K04257]
* 120224937: olfactory receptor 52J3 [K04257]
* 120224938: olfactory receptor 52J3-like [K04257]
* 120224939: olfactory receptor 52E1-like [K04257]
* 120224940: olfactory receptor 52E4-like [K04257]
* 120224941: olfactory receptor 51A4 [K04257]
* 120224942: olfactory receptor 51A7-like [K04257]
* 120224943: olfactory receptor 51A4-like [K04257]
* 120224945: olfactory receptor 52A1-like [K04257]
* 120224946: LOW QUALITY PROTEIN: olfactory receptor 52A1-like [K04257]
* 120224947: LOW QUALITY PROTEIN: olfactory receptor 51A4-like [K04257]
* 120224949: olfactory receptor 51G2-like [K04257]
* 120224950: olfactory receptor 51H1 [K04257]
* 120224952: olfactory receptor 52D1-like [K04257]
* 120224954: olfactory receptor 51A7-like [K04257]
* 120225230: LOW QUALITY PROTEIN: olfactory receptor 5AL1-like [K04257]
* 120225231: olfactory receptor 1052 [K04257]
* 120225233: olfactory receptor 8I2 [K04257]
* 120225234: olfactory receptor 8H1-like [K04257]
* 120225236: olfactory receptor 5T1-like [K04257]
* 120225238: olfactory receptor 8K3-like [K04257]
* 120225239: olfactory receptor 8K3-like [K04257]
* 120225240: olfactory receptor 1044-like [K04257]
* 120225241: olfactory receptor 1038 [K04257]
* 120225242: olfactory receptor 5M9 [K04257]
* 120225244: olfactory receptor 8K3-like [K04257]
* 120225246: olfactory receptor 8J2-like [K04257]
* 120225248: olfactory receptor 8K5 [K04257]
* 120225249: LOW QUALITY PROTEIN: olfactory receptor 8K3-like [K04257]
* 120225250: olfactory receptor 1044 [K04257]
* 120225251: olfactory receptor 8K1 [K04257]
* 120225252: olfactory receptor 8J3 [K04257]
* 120225253: olfactory receptor 8K3-like [K04257]
* 120225254: olfactory receptor 8K3-like isoform X1 [K04257]
* 120225255: olfactory receptor 8K3-like [K04257]
* 120225256: olfactory receptor 1038-like [K04257]
* 120225257: olfactory receptor 8J2 [K04257]
* 120225259: olfactory receptor 8K3-like [K04257]
* 120225260: olfactory receptor 8K3-like [K04257]
* 120225261: olfactory receptor 5M8 [K04257]
* 120225262: olfactory receptor 5AL1-like [K04257]
* 120225263: olfactory receptor 5M3 [K04257]
* 120225264: olfactory receptor 5T2-like [K04257]
* 120225265: LOW QUALITY PROTEIN: olfactory receptor 5T2-like [K04257]
* 120225266: olfactory receptor 1052-like [K04257]
* 120225288: putative olfactory receptor 2W6 [K04257]
* 120225302: olfactory receptor 2B2 [K04257]
* 120225303: putative olfactory receptor 2W6 isoform X1 [K04257]
* 120225304: olfactory receptor 2W3-like [K04257]
* 120225308: olfactory receptor 2B6 [K04257]
* 120225470: olfactory receptor 7A17-like [K04257]
* 120225472: olfactory receptor 7A17-like [K04257]
* 120225474: olfactory receptor 7A17-like [K04257]
* 120225475: olfactory receptor 7A17-like [K04257]
* 120225477: olfactory receptor 7C1-like [K04257]
* 120225479: olfactory receptor 7C1-like [K04257]
* 120225483: olfactory receptor-like protein OLF4 [K04257]
* 120225486: olfactory receptor-like protein OLF4 [K04257]
* 120225487: olfactory receptor 7A5-like [K04257]
* 120225488: olfactory receptor 7A17-like [K04257]
* 120225489: olfactory receptor 7A17-like [K04257]
* 120225490: olfactory receptor-like protein OLF4 [K04257]
* 120225491: olfactory receptor 7A17-like [K04257]
* 120225494: olfactory receptor 7A17-like [K04257]
* 120225495: olfactory receptor-like protein OLF4 [K04257]
* 120225496: olfactory receptor-like protein OLF4 [K04257]
* 120225497: LOW QUALITY PROTEIN: olfactory receptor 7C1-like [K04257]
* 120225498: olfactory receptor 7A17-like [K04257]
* 120225527: olfactory receptor 2AE1 [K04257]
* 120225576: olfactory receptor 51I1-like [K04257]
* 120225577: olfactory receptor 51I2-like [K04257]
* 120225578: olfactory receptor 52D1-like [K04257]
* 120225580: olfactory receptor 52B2-like [K04257]
* 120225581: LOW QUALITY PROTEIN: olfactory receptor 52B4-like [K04257]
* 120225585: olfactory receptor 52H1-like [K04257]
* 120225586: olfactory receptor 52B6-like [K04257]
* 120225588: olfactory receptor 52H1-like [K04257]
* 120225589: olfactory receptor 52D1 [K04257]
* 120225590: olfactory receptor 52H1 [K04257]
* 120225591: olfactory receptor 52H1-like [K04257]
* 120225592: olfactory receptor 52H1-like [K04257]
* 120225594: olfactory receptor 51I2 [K04257]
* 120225595: olfactory receptor 51I2-like [K04257]
* 120225596: olfactory receptor 52D1-like [K04257]
* 120225597: olfactory receptor 52H1-like [K04257]
* 120225601: LOW QUALITY PROTEIN: olfactory receptor 51Q1-like [K04257]
* 120225603: olfactory receptor 51I2-like [K04257]
* 120225814: olfactory receptor-like protein OLF1 [K04257]
* 120225815: olfactory receptor 1052-like [K04257]
* 120225816: olfactory receptor 1052-like [K04257]
* 120225817: olfactory receptor 5I1-like [K04257]
* 120225819: LOW QUALITY PROTEIN: olfactory receptor 5L1-like [K04257]
* 120225820: olfactory receptor 5L1-like [K04257]
* 120225822: olfactory receptor 5T1-like [K04257]
* 120225823: LOW QUALITY PROTEIN: olfactory receptor 10AG1-like [K04257]

The pathway described above: Olfactory transduction - Hyaena hyaena (striped hyena)
KEGG pathway hhv04740
Class: Organismal Systems > Sensory system
